Protein homeostasis > ubiquitin-proteasome system > ubiquitin-fold protein conjugation > Cullin-based ubiquitylation complexes > CUL4-DDB1 E3 ubiquitin ligase complexes > COP10-DET1 module > E2 conjugating enzyme variant component COP10
Brassica napus, MapMan bin assignment (PLAZA 5.0)

Identifier: 19.2.2.8.3.3.1
Parent bin: Protein homeostasis > ubiquitin-proteasome system > ubiquitin-fold protein conjugation > Cullin-based ubiquitylation complexes > CUL4-DDB1 E3 ubiquitin ligase complexes > COP10-DET1 module

Genes assigned to this bin (2):
- C05p54320
- A05p35890
